Organism: Haematobacter massiliensis. Proteins placed by automatic annotation (unreviewed entries).

Sub-pathway: heme O from protoheme
Step 1 of 1: heme o synthase (EC 2.5.1.141). Genes: ctaB (CN97_13995, A0A086Y8P8)
  heme b + (2E,6E)-farnesyl diphosphate + H2O = Fe(II)-heme o + diphosphate [RHEA:28070]

Pathway: heme O biosynthesis (porphyrin-containing compound metabolism) in Haematobacter massiliensis.
